# Amino acid metabolism > aspartate group amino acid biosynthesis > aspartate-derived amino acids > homoserine kinase

Organism: Zea mays
Source: MapMan bin assignment (MapMan store resource 537)

Genes assigned to this bin (1):
- LOC100216919 (homoserine kinase)

Identifier: 4.2.2.5
Parent bin: Amino acid metabolism > aspartate group amino acid biosynthesis > aspartate-derived amino acids
